Ligand: TNFSF10
Organism: Sus scrofa

Receptors in cell-cell communication lists:
- LOC100624226: listed by ConnectomeDB2025; inferred from the human pair; PMID 9082980, 9325248, 10549288, 9311998, 9314565, 9430226